Protein biosynthesis > organelle machinery > mitochondrial ribosome biogenesis > small ribosomal subunit proteome > component uS10m
Oryza sativa Japonica Group, MapMan bin assignment (MapMan store resource 541)

Identifier: 17.6.1.3.9
Parent bin: Protein biosynthesis > organelle machinery > mitochondrial ribosome biogenesis > small ribosomal subunit proteome

Genes assigned to this bin (2):
- LOC4352353 (small ribosomal subunit protein uS10m)
- LOC_Os06g34780
